Urea cycle in Jeotgalicoccus meleagridis

Class: Nitrogen metabolism. Proteins placed by automatic annotation (unreviewed entries).

Sub-pathway: L-ornithine and urea from L-arginine
Step 1 of 1: arginase (EC 3.5.3.1). Genes: arg (JEODO184_02032, A0A6V7RSE7)
  L-arginine + H2O = urea + L-ornithine [RHEA:20569]
